Fatty acid activation in Solirubrum puertoriconensis MC1A
Subsystem of EMBL GEMs Solirubrum puertoriconensis MC1A, a genome-scale metabolic model of Solirubrum puertoriconensis MC1A. It holds 3 reactions and 3 genes.
The model file names no subsystems; reactions are grouped by the subsystem or pathway that their identifiers have in BiGG, VMH, KEGG or MetaCyc, so a group may be only a fragment of its pathway.

- ATP + CoA + Hexadecanoate (n-C16:0) -> AMP + Palmitoyl-CoA (n-C16:0CoA) + Diphosphate in the cytosol. Fatty acid  CoA ligase  hexadecanoate (EC 6.2.1.3), encoded by WP_059069427.1 or WP_059070344.1 or WP_059072000.1.
- ATP + CoA + Hexadecenoate (n-C16:1) -> AMP + Hexadecenoyl-CoA (n-C16:1CoA) + Diphosphate in the cytosol. Fatty acid  CoA ligase  hexadecenoate, encoded by WP_059069427.1.
- ATP + CoA + Octadecenoate (n-C18:1) -> AMP + Octadecenoyl-CoA (n-C18:1CoA) + Diphosphate in the cytosol. Fatty acid  CoA ligase  octadecenoate, encoded by WP_059069427.1.